A KEGG organism pathway
Organism: Acinetobacter baumannii MDR-TJ (Prokaryotes > Bacteria > other Gammaproteobacteria > Acinetobacter)
The steps and any description are KEGG's general ones. This genome's genes are matched to them by orthology.

Reactions:
Urea => CO2. Urea + H2O <=> CO2 + 2 Ammonia (R00131, EC 3.5.1.5). Catalysed by urease subunit alpha: ABTJ_02797; urease subunit beta: ABTJ_02798; urease subunit gamma: ABTJ_02799.
Urea => Urea-1-carboxylate. ATP + Urea + HCO3- <=> ADP + Orthophosphate + Urea-1-carboxylate (R00774, EC 6.3.4.6). Catalysed by urea/guanidine carboxylase: ABTJ_02426.
Urea-1-carboxylate => CO2. Urea-1-carboxylate + H2O <=> 2 CO2 + 2 Ammonia (R00005, EC 3.5.1.54). Catalysed by allophanate hydrolase: ABTJ_02420.
Urea => HCO3-. Urea + 2 H2O <=> HCO3- + 2 Ammonia (R13420, EC 3.5.1.5). Catalysed by urease subunit alpha: ABTJ_02797; urease subunit beta: ABTJ_02798; urease subunit gamma: ABTJ_02799.
ATP + Guanidine + HCO3- <=> ADP + Orthophosphate + Carboxyguanidine (R13626, EC 6.3.4.26). Catalysed by urea/guanidine carboxylase: ABTJ_02426.
Carboxyguanidine + H2O <=> Urea-1-carboxylate + Ammonia (R13628, EC 3.5.1.140). Catalysed by carboxyguanidine deiminase: ABTJ_02428; carboxyguanidine deiminase: ABTJ_02427.

Name of this pathway: Atrazine degradation - Acinetobacter baumannii MDR-TJ
KEGG pathway abr00791
Class: Metabolism > Xenobiotics biodegradation and metabolism
